Root structure development

Organism: Oryza meridionalis
Source: Plant Reactome R-OME-9640032; GO: root development (GO:0048364)

Inferred computationally, by protein orthology, from the curated rice pathway; names of forms and residue numbers follow that pathway's proteins.

Parent pathway: Vegetative structure development
Child pathways:
- Development of root hair
- Primary root development
- Crown root development
- Lateral root development
- Root elongation

Members (sub-pathways included) (31): OMERI01G08660, OMERI01G09600, OMERI01G28330, OMERI01G32750, OMERI01G33460, OMERI01G34730, OMERI01G37410, OMERI01G37460, OMERI01G37500, OMERI01G39120, OMERI02G00950, OMERI02G19870, OMERI02G20500, OMERI03G12260, OMERI03G12910, OMERI03G13290, OMERI04G14700, OMERI05G03470, OMERI05G13370, OMERI05G23850, OMERI06G00480, OMERI06G04170, OMERI06G06320, OMERI06G09030, OMERI07G05760, OMERI07G11830, OMERI08G03230, OMERI09G11410, OMERI10G06480, OMERI10G15120, OMERI11G07100